RNA polymerase in Cronobacter sakazakii ATCC 29544

Genome GCF_000982825.1 (Gammaproteobacteria); 8 of 16 orthologous groups present.

- RpoA, DNA-directed RNA polymerase, alpha subunit/40 kD subunit (COG0202): CSK29544_RS06535 (WP_004388623.1, 329 aa)
- RpoB, DNA-directed RNA polymerase, beta subunit/140 kD subunit (COG0085): CSK29544_RS03210 (WP_004387078.1, 1342 aa)
- RpoC, DNA-directed RNA polymerase, beta' subunit/160 kD subunit (COG0086): CSK29544_RS03205 (WP_007896364.1, 1407 aa)
- RpoD, DNA-directed RNA polymerase, sigma subunit (sigma70/sigma32) (COG0568): CSK29544_RS05835 (WP_007899894.1, 285 aa), CSK29544_RS08015 (WP_004385591.1, 614 aa), CSK29544_RS08900 (WP_007663544.1, 330 aa)
- RpoE, DNA-directed RNA polymerase specialized sigma subunit, sigma24 family (COG1595): CSK29544_RS02040 (WP_016151347.1, 173 aa), CSK29544_RS09430 (WP_004387373.1, 191 aa)
- RpoN, DNA-directed RNA polymerase specialized sigma subunit, sigma54 homolog (COG1508): CSK29544_RS02730 (WP_004385093.1, 479 aa)
- RpoZ, DNA-directed RNA polymerase, subunit K/omega (COG1758): CSK29544_RS05015 (WP_000135058.1, 91 aa)
- FliA, DNA-directed RNA polymerase specialized sigma subunit (COG1191): CSK29544_RS12910 (WP_029039209.1, 239 aa)
Not found in this genome: RpoE (COG3343), RpoEps (COG5503), RpoF (COG1460), RPB5 (COG2012), RPB7 (COG1095), RPB9 (COG1594), RPB11 (COG1761), RPC10 (COG1996)
